Sucrose metabolism in Thermoanaerobacter pseudethanolicus ATCC 33223

Class: Glycan biosynthesis. Proteins placed by automatic annotation (unreviewed entries).

Other members. Genes: Teth39_0628 (B0K7P3)
